Root structure development

Organism: Cannabis sativa
Source: Plant Reactome R-CSC-9640032; GO: root development (GO:0048364)

Inferred computationally, by protein orthology, from the curated rice pathway; names of forms and residue numbers follow that pathway's proteins.

Parent pathway: Vegetative structure development
Contains the pathways:
- Development of root hair
- Primary root development
- Crown root development
- Lateral root development
- Root elongation

Members (sub-pathways included) (28): GATB, LOC115702345, LOC115706627, LOC115708050, LOC115712838, LOC115716126, LOC115717955, LOC115718518, LOC115719682, LOC115721901, LOC115722224, LOC115722629, LOC115723242, evm.TU.01.135, evm.TU.01.488, evm.TU.02.1127, evm.TU.02.1790, evm.TU.02.2621, evm.TU.02.2902, evm.TU.02.3268, evm.TU.02.506, evm.TU.02.521, evm.TU.04.1914, evm.TU.04.1984, evm.TU.06.1929, evm.TU.06.1930, evm.TU.06.737, evm.TU.09.614